MapMan bin: External stimuli response > temperature > sensing and signalling > transcriptional coactivator (HEMERA)
Species: Arabidopsis thaliana
Database: MapMan bin assignment (MapMan store resource 532)
Identifier: 26.4.1.3
Parent bin: External stimuli response > temperature > sensing and signalling

Genes assigned to this bin (1):
- PTAC12 (plastid transcriptionally active 12)
